# Pseudomonas sp. BNK-30

Carbohydrate-active enzymes of this genome, by CAZy family (locus or protein name [GenBank protein]).
Taxonomy ID: 3376165
Lineage: cellular organisms; Bacteria; Pseudomonadati; Pseudomonadota; Gammaproteobacteria; Pseudomonadales; Pseudomonadaceae; Pseudomonas; unclassified Pseudomonas
Glycoside Hydrolases (GH) in 26 proteins; GlycosylTransferases (GT) in 44 proteins; Polysaccharide Lyases (PL) in 1 proteins; Carbohydrate Esterases (CE) in 2 proteins; Auxiliary Activitys (AA) in 1 proteins; Carbohydrate-Binding Modules (CBM) in 7 proteins

GH3
  ACMGGN_11175 [XOB19860.1]
  ACMGGN_13710 (NagZ) [XOB19875.1]
  ACMGGN_17020 (BglX) [XOB15886.1]
GH13
  ACMGGN_12945 [XOB15139.1]
  ACMGGN_12970 (TreS) [XOB15144.1]
  ACMGGN_11620 (TreS) [XOB19551.1]
  ACMGGN_12975 [XOB15145.1]
GH15
  ACMGGN_12890 [XOB15128.1]
GH17
  ACMGGN_15410 [XOB15583.1]
GH17+GT2
  ACMGGN_02525 [XOB17864.1]
GH23
  ACMGGN_02060 (MltF) [XOB17776.1]
  ACMGGN_13780 [XOB15291.1]
  ACMGGN_13285 [XOB15200.1]
  ACMGGN_08450 [XOB18962.1]
GH23+CBM50+CBM50
  ACMGGN_05380 [XOB18394.1]
GH50
  ACMGGN_16500 [XOB15785.1]
GH73
  ACMGGN_04175 (FlgJ) [XOB18164.1]
GH77
  ACMGGN_12940 (MalQ) [XOB15138.1]
GH102
  ACMGGN_19955 [XOB16428.1]
GH103
  ACMGGN_19330 (MltB) [XOB16313.1]
  ACMGGN_19295 [XOB16306.1]
GH148
  ACMGGN_07825 [XOB18845.1]
GH186
  ACMGGN_20240 [XOB19919.1]
GT2
  ACMGGN_17945 [XOB16059.1]
  ACMGGN_07860 [XOB18851.1]
  ACMGGN_20235 (MdoH) [XOB16476.1]
  ACMGGN_15040 [XOB15516.1]
  ACMGGN_07850 [XOB18849.1]
  ACMGGN_04230 [XOB18175.1]
  ACMGGN_09190 [XOB19095.1]
  ACMGGN_17815 (Alg8) [XOB16036.1]
  ACMGGN_04005 (fragment) [XOB18131.1]
  ACMGGN_15140 [XOB15536.1]
  ACMGGN_07875 [XOB18854.1]
  ACMGGN_15145 [XOB15537.1]
GT2+GT2
  ACMGGN_04190 [XOB18167.1]
GT4
  ACMGGN_17195 [XOB15919.1]
  ACMGGN_23745 [XOB17117.1]
  ACMGGN_00810 [XOB17545.1]
  ACMGGN_19795 [XOB16400.1]
  ACMGGN_15100 [XOB15528.1]
  ACMGGN_13815 [XOB15298.1]
  ACMGGN_15075 [XOB15523.1]
  ACMGGN_07870 [XOB18853.1]
  ACMGGN_15095 [XOB15527.1]
GT5
  ACMGGN_12930 (GlgA) [XOB15136.1]
GT9
  ACMGGN_23740 (WaaC) [XOB17116.1]
  ACMGGN_23735 (WaaF) [XOB17115.1]
GT19
  ACMGGN_02640 (LpxB) [XOB17886.1]
GT26
  ACMGGN_07880 [XOB18855.1]
GT28
  ACMGGN_17515 (MurG) [XOB15982.1]
GT30
  ACMGGN_19730 (WaaA) [XOB16387.1]
GT35
  ACMGGN_20325 [XOB16490.1]
GT51
  ACMGGN_20650 (MtgA) [XOB19925.1]
  ACMGGN_18430 (MrcB) [XOB16147.1]
  ACMGGN_20535 [XOB19924.1]
  ACMGGN_25160 (PbpC) [XOB17376.1]
GT73
  ACMGGN_08805 [XOB19020.1]
GT104
  ACMGGN_14795 (EarP) [XOB15471.1]
GT119
  ACMGGN_19335 (RodA) [XOB19908.1]
  ACMGGN_17520 (FtsW) [XOB15983.1]
GT121
  ACMGGN_15045 [XOB15517.1]
GTnc
  ACMGGN_19780 [XOB16397.1]
  ACMGGN_07735 (NrfB) [XOB18828.1]
  ACMGGN_19775 [XOB16396.1]
  ACMGGN_04250 (PseG) [XOB18178.1]
PL7
  ACMGGN_06555 [XOB18608.1]
CE4
  ACMGGN_04675 (PuuE) [XOB18260.1]
CE11
  ACMGGN_17485 (LpxC) [XOB15976.1]
AA10
  ACMGGN_18210 [XOB16109.1]
CBM48+GH13
  ACMGGN_12955 (GlgX) [XOB15141.1]
  ACMGGN_12965 (GlgB) [XOB15143.1]
  ACMGGN_12935 (TreZ) [XOB15137.1]
CBM50
  ACMGGN_23265 (LysM) [XOB17031.1]
  ACMGGN_02720 [XOB19797.1]
  ACMGGN_24670 [XOB17286.1]